Pathway: O-Antigen nucleotide sugar biosynthesis - Lactiplantibacillus brownii
KEGG pathway lbs00541
Organism: Lactiplantibacillus brownii (Prokaryotes > Bacteria > Bacilli > Lactiplantibacillus)
Projected from a reference pathway through KEGG orthologs, so not all of it need apply to this organism.
Only part of this genome's gene assignments is listed here.
Class: Metabolism > Glycan biosynthesis and metabolism

dTDP-L-Rha biosynthesis, Glc-1P => dTDP-L-Rha (module M00793, complete in this genome)
Step 1: D-Glucose 1-phosphate => dTDP-glucose. Reaction R02328.
Step 2: dTDP-glucose => dTDP-4-oxo-6-deoxy-D-glucose. dTDP-glucose <=> dTDP-4-oxo-6-deoxy-D-glucose + H2O (R06513, EC 4.2.1.46). Catalysed by dTDP-glucose 4,6-dehydratase: rfbB (MH1LPH_17960).
Step 3: dTDP-4-oxo-6-deoxy-D-glucose <=> dTDP-4-dehydro-beta-L-rhamnose (R06514, EC 5.1.3.13). Catalysed by dTDP-4-dehydrorhamnose 3,5-epimerase: rfbC (MH1LPH_17970).
Step 4: dTDP-4-dehydro-beta-L-rhamnose => dTDP-L-rhamnose. dTDP-L-rhamnose + NADP+ <=> dTDP-4-dehydro-beta-L-rhamnose + NADPH + H+ (R02777, EC 1.1.1.133). Catalysed by dTDP-4-dehydrorhamnose reductase: rfbD (MH1LPH_17950).

Further reactions
- D-Glucose 1-phosphate <=> UDP-glucose. UTP + D-Glucose 1-phosphate <=> Diphosphate + UDP-glucose (R00289, EC 2.7.7.9). Catalysed by UTP--glucose-1-phosphate uridylyltransferase: galU (MH1LPH_05690).
- N-Acetyl-alpha-D-glucosamine 1-phosphate => UDP-N-acetyl-alpha-D-glucosamine. UTP + N-Acetyl-alpha-D-glucosamine 1-phosphate <=> Diphosphate + UDP-N-acetyl-alpha-D-glucosamine (R00416, EC 2.7.7.23). Catalysed by bifunctional UDP-N-acetylglucosamine pyrophosphorylase / glucosamine-1-phosphate N-acetyltransferase: glmU (MH1LPH_03840).

Modules complete in this genome
- dTDP-L-Rha biosynthesis, Glc-1P => dTDP-L-Rha (M00793)
